Organism: Mycolicibacterium smegmatis MC2 155. Proteins placed by automatic annotation (unreviewed entries).

Sub-pathway: isopentenyl diphosphate from 1-deoxy-D-xylulose 5-phosphate
Step 2 of 6: 2-C-methyl-D-erythritol 4-phosphate cytidylyltransferase (EC 2.7.7.60). Genes: ispD (MSMEG_6076, A0R560)
  2-C-methyl-D-erythritol 4-phosphate + CTP + H(+) = 4-CDP-2-C-methyl-D-erythritol + diphosphate [RHEA:13429]
Step 4 of 6: 2-C-methyl-D-erythritol 2,4-cyclodiphosphate synthase (EC 4.6.1.12). Genes: ispF (MSMEG_6075, A0R559)
  4-CDP-2-C-methyl-D-erythritol 2-phosphate = 2-C-methyl-D-erythritol 2,4-cyclic diphosphate + CMP [RHEA:23864]
Step 5 of 6: (E)-4-hydroxy-3-methylbut-2-enyl-diphosphate synthase (flavodoxin) (EC 1.17.7.3). Genes: ispG (MSMEG_2580, A0QVH9)
  (2E)-4-hydroxy-3-methylbut-2-enyl diphosphate + oxidized [flavodoxin] + H2O + 2 H(+) = 2-C-methyl-D-erythritol 2,4-cyclic diphosphate + reduced [flavodoxin] [RHEA:43604]
Step 6 of 6: 4-hydroxy-3-methylbut-2-enyl diphosphate reductase (EC 1.17.7.4). Genes: ispH (MSMEG_5224, A0R2T2)
  dimethylallyl diphosphate + 2 oxidized [2Fe-2S]-[ferredoxin] + H2O = (2E)-4-hydroxy-3-methylbut-2-enyl diphosphate + 2 reduced [2Fe-2S]-[ferredoxin] + 2 H(+) [RHEA:24825]
  isopentenyl diphosphate + 2 oxidized [2Fe-2S]-[ferredoxin] + H2O = (2E)-4-hydroxy-3-methylbut-2-enyl diphosphate + 2 reduced [2Fe-2S]-[ferredoxin] + 2 H(+) [RHEA:24488]

Pathway: isopentenyl diphosphate biosynthesis via DXP pathway (isoprenoid biosynthesis) in Mycolicibacterium smegmatis MC2 155.
